# Ascorbate Metabolism (SMP0382688, PW390770)

Organism: Escherichia coli (strain ATCC 8739 / DSM 1576 / Crooks)
Category: Metabolite Pathway / Metabolic
Propagated by homology from SMP0000814

## Summary
E. coli is able to utilize L-ascorbate (vitamin C) as the sole source of carbon under anaerobic and aerobic conditions. Ascorbic acid in the cytoplasm is processed through a spontaneous reaction with a hydrogen ion and hydrogen peroxide, producing water, dehydroascorbic acid and ascorbic acid. Dehydroascorbic acid reacts with water spontaneously producing an isomer, dehydroascorbate (bicyclic form). The compound then loses a hydrogen ion resulting in a 2,3-Diketo-L-gulonate which is then reduced through a NADH dependent 2,3 diketo-L-gulonate reductase, releasing a NAD and 3-Dehydro-L-gulonate. 3-Dehydro-L-gulonate is phosphorylated through an ATP mediated L-xylulose/3-keto-L-gulonate kinase resulting in an ADP, hydrogen ion and a 3-Keto-L-gulonate 6 phosphate. L-ascorbate can also be imported and converted to L-ascorbate-6-phosphate by the L-ascorbate PTS transporter. L-ascorbate-6-phosphate reacts with a probable L-ascorbate-6-phosphate lactonase ulaG, resulting in a 3-keto-L-gulonate 6-phosphate. The compound 3-keto-L-gulonate 6-phosphate can then be processed aerobically or anaerobically. Aerobic: 3-keto-L-gulonate 6-phosphate is decarboxylated by a 3-keto-L-gulonate-6-phosphate decarboxylase ulaD, releasing carbon dioxide and L-xylulose-5-phosphate, which is then changed into an isomer by L-ribulose-5-phosphate 3-epimerase ulaE, resulting in L-ribulose 5-phosphate. The product also changes into a different isomer through a L-ribulose-5-phosphate 4-epimerase ulaF resulting in Xylulose 5-phosphate, which is finally used as part of the pentose phosphate pathway. Anaerobic: 3-keto-L-gulonate 6-phosphate is decarboxylated by 3-keto-L-gulonate 6-phosphate decarboxylase sgbH, releasing carbon dioxide and L-xylulose-5-phosphate, which is changed into an isomer by predicted L-xylulose 5-phosphate 3-epimerase, resulting in L-ribulose 5-phosphate. The product again changes into a different isomer through a L-ribulose-5-phosphate 4-epimerase resulting in Xylulose 5-phosphate. Xylulose 5-phosphate then continues as part of the pentose phosphate pathway. Expression of the ula regulon is regulated by the L-ascorbate 6-phosphate-binding repressor UlaR and by cAMP-CRP. Under aerobic conditions, metabolism of L-ascorbate is hindered by the special reactivity and toxicity of this compound in the presence of oxygen.

## Compounds and other labels in the diagram
2,3-Diketo-L-gulonate; 3-Dehydro-L-gulonate; 3-keto-L-gulonate 6-phosphate; Ascorbic acid; dehydroascorbate (bicyclic form); Dehydroascorbic acid; L-ascorbate 6-phosphate;  L-ribulose 5-phosphate; L-xylulose -5-phosphate; NAD; NADH; Phosphate; Xylulose 5-phosphate

## Reactions among these elements
1. Dehydroascorbic acid => 2,3-Diketo-L-gulonate + Hydrogen Ion
2. Dehydroascorbic acid + Water => dehydroascorbate (bicyclic form)
3. dehydroascorbate (bicyclic form) => Hydrogen Ion + 2,3-Diketo-L-gulonate